Lipoprotein biosynthesis (signal peptide cleavage) in Polaribacter filamentus

Class: Protein modification. Proteins placed by automatic annotation (unreviewed entries).

Other members. Genes: lspA (BST83_15785, A0A2S7L0M3)
